Zfp1
Organism: Mus musculus (translated from human by orthology)
Identifier: Q3UI68

Regulation collected from pathway and interaction resources:
Transcription factors without a cited paper, each regulates transcription of Zfp1: Stat1 [KEGG, PAZAR, DoRothEA confidence A]
Binding partners, no direction known: Map3k20 [HINT, HuRI, IntAct; PMID 31403225, 33961781, 32296183]